Organism: Eoetvoesiella caeni. Proteins placed by automatic annotation (unreviewed entries).

Sub-pathway: N-formimidoyl-L-glutamate from L-histidine
Step 2 of 3: urocanate hydratase (EC 4.2.1.49). Genes: hutU (DFR37_109138, A0A366H7W9)
  4-imidazolone-5-propanoate = trans-urocanate + H2O [RHEA:13101]
Step 3 of 3: imidazolonepropionase (EC 3.5.2.7). Genes: hutI (DFR37_109140, A0A366H6H2)
  4-imidazolone-5-propanoate + H2O = N-formimidoyl-L-glutamate [RHEA:23660]

Sub-pathway: L-glutamate from N-formimidoyl-L-glutamate (hydrolase route)
Step 1 of 1: formimidoylglutamase (EC 3.5.3.8). Genes: hutG (DFR37_109139, A0A366H6H6)
  N-formimidoyl-L-glutamate + H2O = formamide + L-glutamate [RHEA:22492]

Pathway: L-histidine degradation into L-glutamate (amino-acid degradation) in Eoetvoesiella caeni.
